A KEGG organism pathway
Organism: Nitrosomonas stercoris (Prokaryotes > Bacteria > Betaproteobacteria > Nitrosomonas)
Projected from a reference pathway through KEGG orthologs, so not all of it need apply to this organism.

Reactions:
- L-4-Hydroxyphenylglycine + L-Arginine + L-Serine => Nocardicin G. 5 ATP + 3 L-4-Hydroxyphenylglycine + L-Arginine + L-Serine + H2O <=> 5 AMP + 5 Diphosphate + Nocardicin G + L-4-Hydroxyphenylglycyl-L-arginine (R10880). Catalysed by MbtH protein: Nstercoris_00351.
- L-Aspartate => 4-Phospho-L-aspartate. ATP + L-Aspartate <=> ADP + 4-Phospho-L-aspartate (R00480, EC 2.7.2.4). Catalysed by aspartate kinase: Nstercoris_02018.
- Sulfate => Adenylyl sulfate. ATP + Sulfate <=> Diphosphate + Adenylyl sulfate (R00529, EC 2.7.7.4). Catalysed by sulfate adenylyltransferase subunit 1: Nstercoris_01961; sulfate adenylyltransferase subunit 2: Nstercoris_01960.
- Pyruvate + L-Aspartate 4-semialdehyde => (2S,4S)-4-Hydroxy-2,3,4,5-tetrahydrodipicolinate. L-Aspartate 4-semialdehyde + Pyruvate <=> (2S,4S)-4-Hydroxy-2,3,4,5-tetrahydrodipicolinate + H2O (R10147, EC 4.3.3.7). Catalysed by 4-hydroxy-tetrahydrodipicolinate synthase: Nstercoris_00566.
- (2S,4S)-4-Hydroxy-2,3,4,5-tetrahydrodipicolinate => 2,3,4,5-Tetrahydrodipicolinate. 2,3,4,5-Tetrahydrodipicolinate + NAD+ + H2O <=> (2S,4S)-4-Hydroxy-2,3,4,5-tetrahydrodipicolinate + NADH + H+ (R04198, EC 1.17.1.8). Catalysed by 4-hydroxy-tetrahydrodipicolinate reductase: Nstercoris_00026.
- (2S,4S)-4-Hydroxy-2,3,4,5-tetrahydrodipicolinate => 2,3,4,5-Tetrahydrodipicolinate. 2,3,4,5-Tetrahydrodipicolinate + NADP+ + H2O <=> (2S,4S)-4-Hydroxy-2,3,4,5-tetrahydrodipicolinate + NADPH + H+ (R04199, EC 1.17.1.8). Catalysed by 4-hydroxy-tetrahydrodipicolinate reductase: Nstercoris_00026.
- (S)-4-Hydroxymandelate => 4-Hydroxyphenylglyoxylate. (S)-4-Hydroxymandelate + Oxygen <=> 4-Hydroxyphenylglyoxylate + Hydrogen peroxide (R06633, EC 1.1.3.46). Catalysed by 4-hydroxymandelate oxidase: Nstercoris_01156.

Other genes on the map:
- Nstercoris_01437: aspartate-semialdehyde dehydrogenase [K00133; EC 1.2.1.11]

This pathway is Monobactam biosynthesis - Nitrosomonas stercoris.
KEGG pathway nst00261
Class: Metabolism > Biosynthesis of other secondary metabolites

Monobactams are beta-lactam antibiotics containing a monocyclic beta-lactam nucleus, which is structurally different from penicillin and cephalosporin core structures with another fused ring. This diagram shows biosynthesis of nocardicin A, a naturally occurring monobactam, via the pentapeptide formed by condensation of L-4-hydroxyphenylglycine (L-pHPG), L-arginine and L-serine. Other naturally occurring monobactams are also shown but the biosynthetic pathway is not yet fully characterized. Sulfazecin and other 3-aminomonobactamic acid derivatives are derived from serine or threonine, and tabtoxinine-beta-lactam is a phytotoxin. Aztreonam, a synthetic monobactam originally isolated as SQ 26,180 from Chromobacterium violaceum, is the first clinically used monobactam.
